Pathway: Thiamine metabolism - Ruficoccus sp. ZRK36
KEGG pathway rufi00730
Organism: Ruficoccus sp. ZRK36 (Prokaryotes > Bacteria > Verrucomicrobiota > Ruficoccus)
Derived from the reference map by orthology, which does not show that the pathway is active here.
Only part of this genome's gene assignments is listed here.
Class: Metabolism > Metabolism of cofactors and vitamins

[Thiamine biosynthesis, archaea, AIR (+ NAD+) => TMP/TPP (module M00896, partly present)]
(1) Glycine + NAD+ => ADP-5-ethyl-4-methylthiazole-2-carboxylate. Reaction R12026.
(2) ADP-5-ethyl-4-methylthiazole-2-carboxylate => 2-(2-Carboxy-4-methylthiazol-5-yl)ethyl phosphate. Reaction R10711.
(3) New starting compound: Aminoimidazole ribotide => 4-Amino-2-methyl-5-(phosphooxymethyl)pyrimidine. Aminoimidazole ribotide + S-Adenosyl-L-methionine <=> 4-Amino-2-methyl-5-(phosphooxymethyl)pyrimidine + 5'-Deoxyadenosine + L-Methionine + Formate + CO (R03472, EC 4.1.99.17). Catalysed by phosphomethylpyrimidine synthase: thiC (K0V07_01545).
(4) 4-Amino-2-methyl-5-(phosphooxymethyl)pyrimidine => 4-Amino-5-hydroxymethyl-2-methylpyrimidine diphosphate. ATP + 4-Amino-2-methyl-5-(phosphooxymethyl)pyrimidine <=> ADP + 4-Amino-5-hydroxymethyl-2-methylpyrimidine diphosphate (R04509, EC 2.7.4.7). Catalysed by hydroxymethylpyrimidine/phosphomethylpyrimidine kinase: thiD (K0V07_08810).
(5) 4-Amino-5-hydroxymethyl-2-methylpyrimidine diphosphate + 2-(2-Carboxy-4-methylthiazol-5-yl)ethyl phosphate => Thiamin monophosphate. 4-Amino-5-hydroxymethyl-2-methylpyrimidine diphosphate + 2-(2-Carboxy-4-methylthiazol-5-yl)ethyl phosphate <=> Thiamin monophosphate + Diphosphate + CO2 (R10712, EC 2.5.1.3). Catalysed by thiamine-phosphate pyrophosphorylase: thiE (K0V07_04860).
(6) Thiamin monophosphate => Thiamin diphosphate. Reaction R00617.

[Thiamine salvage pathway, HMP/HET => TMP (module M00899, partly present)]
(1) 5-(2-Hydroxyethyl)-4-methylthiazole => 4-Methyl-5-(2-phosphooxyethyl)thiazole. Reaction R04448.
(2) New starting compound: 4-Amino-5-hydroxymethyl-2-methylpyrimidine => 4-Amino-2-methyl-5-(phosphooxymethyl)pyrimidine. ATP + 4-Amino-5-hydroxymethyl-2-methylpyrimidine <=> ADP + 4-Amino-2-methyl-5-(phosphooxymethyl)pyrimidine (R03471, EC 2.7.1.49). Catalysed by hydroxymethylpyrimidine/phosphomethylpyrimidine kinase: thiD.
(3) 4-Amino-2-methyl-5-(phosphooxymethyl)pyrimidine => 4-Amino-5-hydroxymethyl-2-methylpyrimidine diphosphate. Reaction R04509 (thiD), as in step 4 of module M00896.
(4) 4-Amino-5-hydroxymethyl-2-methylpyrimidine diphosphate + 4-Methyl-5-(2-phosphooxyethyl)thiazole => Thiamin monophosphate. 4-Amino-5-hydroxymethyl-2-methylpyrimidine diphosphate + 4-Methyl-5-(2-phosphooxyethyl)thiazole <=> Diphosphate + Thiamin monophosphate (R03223, EC 2.5.1.3). Catalysed by thiamine-phosphate pyrophosphorylase: thiE.

[Further reactions]
* L-Tyrosine => Iminoglycine. L-Tyrosine + S-Adenosyl-L-methionine + Reduced acceptor <=> Iminoglycine + 4-Cresol + 5'-Deoxyadenosine + L-Methionine + Acceptor (R10246, EC 4.1.99.19). Catalysed by 2-iminoacetate synthase: thiH (K0V07_11185).
* Thiamin monophosphate => Thiamine. Thiamin monophosphate + H2O <=> Thiamine + Orthophosphate (R02135, EC 3.1.3.1, 3.1.3.100). Catalysed by alkaline phosphatase: K0V07_11225, K0V07_13170; ribosome biogenesis GTPase / thiamine phosphate phosphatase: rsgA (K0V07_12435).
* Thiamin diphosphate => Thiamin monophosphate. Thiamin diphosphate + H2O <=> Thiamin monophosphate + Orthophosphate (R00615, EC 3.6.1.-). Catalysed by ribosome biogenesis GTPase / thiamine phosphate phosphatase: rsgA.
* Thiamin diphosphate => Thiamin triphosphate. Thiamin diphosphate + ADP <=> Thiamin triphosphate + AMP (R11319, EC 2.7.4.3). Catalysed by adenylate kinase: K0V07_06310.
* Thiamine => 4-Amino-5-hydroxymethyl-2-methylpyrimidine + 5-(2-Hydroxyethyl)-4-methylthiazole. Thiamine + H2O <=> 4-Amino-5-hydroxymethyl-2-methylpyrimidine + 5-(2-Hydroxyethyl)-4-methylthiazole + H+ (R02133, EC 3.5.99.2). Catalysed by thiaminase (transcriptional activator TenA): K0V07_13125.
* 4-Amino-5-aminomethyl-2-methylpyrimidine => 4-Amino-5-hydroxymethyl-2-methylpyrimidine. 4-Amino-5-aminomethyl-2-methylpyrimidine + H2O <=> 4-Amino-5-hydroxymethyl-2-methylpyrimidine + Ammonia (R09993, EC 3.5.99.2). Catalysed by thiaminase (transcriptional activator TenA): K0V07_13125.
* D-Glyceraldehyde 3-phosphate + Pyruvate => 1-Deoxy-D-xylulose 5-phosphate. Pyruvate + D-Glyceraldehyde 3-phosphate <=> 1-Deoxy-D-xylulose 5-phosphate + CO2 (R05636, EC 2.2.1.7). Catalysed by 1-deoxy-D-xylulose-5-phosphate synthase: dxs (K0V07_02070).
